phaeogem Pelvetia canaliculata: S-methyl-5-thio-alpha-D-ribose 1-phosphate degradation I
Organism: Pelvetia canaliculata
4 reactions and 17 genes.

1. 5-Methylthio-5-deoxy-D-ribose-1-phosphate ketol-isomerase
   S-methyl-5-thio-α-D-ribose 1-phosphate ⇌ S-methyl-5-thio-D-ribulose 1-phosphate  (cytosol)
   Genes: (P_canaliculata_contig17543_8880_1) or (P_canaliculata_contig6675_20092_1) or (P_canaliculata_contig6675_20092_1 and P_canaliculata_contig269_12509_1) or (P_canaliculata_contig17543_8880_1 and P_canaliculata_contig2710_12578_1)

2. S-Methyl-5-thio-D-ribulose-1-phosphate hydro-lyase
   S-methyl-5-thio-D-ribulose 1-phosphate → 5-(methylsulfanyl)-2,3-dioxopentyl 1-phosphate + H2O  (cytosol)
   Genes: P_canaliculata_contig688_20336_1

3. 1,2-dihydroxy-5-(methylthio)pent-1-en-3-one:oxygen oxidoreductase
   1,2-dihydroxy-5-(methylsulfanyl)pent-1-en-3-one + dioxygen → H+ + 4-(methylsulfanyl)-2-oxobutanoate + formate  (cytosol)
   Genes: (P_canaliculata_contig49_17538_1) or (P_canaliculata_contig688_20336_1) or (P_canaliculata_contig2398_11541_1 and P_canaliculata_contig28835_13140_1 and P_canaliculata_contig96_23620_1 and P_canaliculata_contig23967_11536_1)

4. 2-Oxoglutaramate amidohydrolase
   2-oxoglutaramate + H2O → 2-oxoglutarate + ammonium  (cytosol)
   Genes: (P_canaliculata_contig42410_16297_1) or (P_canaliculata_contig18731_9428_1) or (P_canaliculata_contig407_15921_1) or (P_canaliculata_contig203_10177_1) or (P_canaliculata_contig2147_10625_1) or (P_canaliculata_contig407_15921_1 and P_canaliculata_contig203_10177_1) or (P_canaliculata_contig2147_10625_1 and P_canaliculata_contig18731_9428_1) or (P_canaliculata_contig203_10176_1) or (P_canaliculata_contig10659_878_1)